A KEGG organism pathway
Organism: Enterococcus dispar (Prokaryotes > Bacteria > Bacilli > Enterococcus)
Genes are placed on KEGG's reference pathway by orthology. The organism may not use every step.

[Reaction sequence 1]
1) alpha-D-Glucose => alpha-D-Glucose 6-phosphate. ATP + alpha-D-Glucose <=> ADP + alpha-D-Glucose 6-phosphate (R01786, EC 2.7.1.2). Catalysed by glucokinase: PML78_02395, PML78_03540.
2) alpha-D-Glucose 6-phosphate <=> D-Fructose 6-phosphate (R13199, EC 5.3.1.9). Catalysed by glucose-6-phosphate isomerase: PML78_12640.
3) D-Fructose 6-phosphate => D-Fructose 1,6-bisphosphate. ATP + D-Fructose 6-phosphate <=> ADP + D-Fructose 1,6-bisphosphate (R00756, EC 2.7.1.11). Catalysed by 6-phosphofructokinase 1: pfkA (PML78_12760).
4) D-Fructose 1,6-bisphosphate <=> Glycerone phosphate + D-Glyceraldehyde 3-phosphate (R01068, EC 4.1.2.13). Catalysed by fructose-bisphosphate aldolase, class II: PML78_04335.
5) Glycerone phosphate <=> D-Glyceraldehyde 3-phosphate. D-Glyceraldehyde 3-phosphate <=> Glycerone phosphate (R01015, EC 5.3.1.1). Catalysed by triosephosphate isomerase (TIM): tpiA (PML78_11735).
6) D-Glyceraldehyde 3-phosphate <=> 3-Phospho-D-glyceroyl phosphate. D-Glyceraldehyde 3-phosphate + Orthophosphate + NAD+ <=> 3-Phospho-D-glyceroyl phosphate + NADH + H+ (R01061, EC 1.2.1.12). Catalysed by glyceraldehyde 3-phosphate dehydrogenase (phosphorylating): gap (PML78_11725).
7) 3-Phospho-D-glyceroyl phosphate <=> 3-Phospho-D-glycerate. ATP + 3-Phospho-D-glycerate <=> ADP + 3-Phospho-D-glyceroyl phosphate (R01512, EC 2.7.2.3). Catalysed by phosphoglycerate kinase: PML78_11730.
8) 3-Phospho-D-glycerate <=> 2-Phospho-D-glycerate. 2-Phospho-D-glycerate <=> 3-Phospho-D-glycerate (R01518, EC 5.4.2.11). Catalysed by 2,3-bisphosphoglycerate-dependent phosphoglycerate mutase: PML78_01735, PML78_09050.
9) 2-Phospho-D-glycerate <=> Phosphoenolpyruvate. 2-Phospho-D-glycerate <=> Phosphoenolpyruvate + H2O (R00658, EC 4.2.1.11). Catalysed by enolase 1/2/3: eno (PML78_11740).
10) Phosphoenolpyruvate => Pyruvate. ATP + Pyruvate <=> ADP + Phosphoenolpyruvate (R00200, EC 2.7.1.40). Catalysed by pyruvate kinase: pyk (PML78_12765).

[Reaction sequence 2]
1) Oxaloacetate => Phosphoenolpyruvate. ATP + Oxaloacetate <=> ADP + Phosphoenolpyruvate + CO2 (R00341, EC 4.1.1.49). Catalysed by phosphoenolpyruvate carboxykinase (ATP): PML78_05915.
2) Phosphoenolpyruvate <=> 2-Phospho-D-glycerate. Reaction R00658 (eno), as in step 9 of reaction sequence 1.
3) 2-Phospho-D-glycerate <=> 3-Phospho-D-glycerate. Reaction R01518 (PML78_01735, PML78_09050), as in step 8 of reaction sequence 1.
4) 3-Phospho-D-glycerate <=> 3-Phospho-D-glyceroyl phosphate. Reaction R01512 (PML78_11730), as in step 7 of reaction sequence 1.
5) 3-Phospho-D-glyceroyl phosphate <=> D-Glyceraldehyde 3-phosphate. Reaction R01061 (gap), as in step 6 of reaction sequence 1.
6) D-Glyceraldehyde 3-phosphate <=> Glycerone phosphate. Reaction R01015 (tpiA), as in step 5 of reaction sequence 1.
7) Glycerone phosphate + D-Glyceraldehyde 3-phosphate <=> D-Fructose 1,6-bisphosphate. Reaction R01068 (PML78_04335), as in step 4 of reaction sequence 1.
8) D-Fructose 1,6-bisphosphate => D-Fructose 6-phosphate. D-Fructose 1,6-bisphosphate + H2O <=> D-Fructose 6-phosphate + Orthophosphate (R00762, EC 3.1.3.11). Catalysed by fructose-1,6-bisphosphatase III: PML78_05605.

[Reaction sequence 3]
1) Pyruvate + Thiamin diphosphate => 2-(alpha-Hydroxyethyl)thiamine diphosphate. Pyruvate + Thiamin diphosphate <=> 2-(alpha-Hydroxyethyl)thiamine diphosphate + CO2 (R00014, EC 1.2.4.1). Catalysed by pyruvate dehydrogenase E1 component subunit alpha: pdhA (PML78_00080); pyruvate dehydrogenase E1 component subunit beta: PML78_00085.
2) 2-(alpha-Hydroxyethyl)thiamine diphosphate + Enzyme N6-(lipoyl)lysine <=> [Dihydrolipoyllysine-residue acetyltransferase] S-acetyldihydrolipoyllysine + Thiamin diphosphate (R03270, EC 1.2.4.1). Catalysed by pyruvate dehydrogenase E1 component subunit alpha: pdhA; pyruvate dehydrogenase E1 component subunit beta: PML78_00085.
3) [Dihydrolipoyllysine-residue acetyltransferase] S-acetyldihydrolipoyllysine <=> Acetyl-CoA + Enzyme N6-(dihydrolipoyl)lysine. Acetyl-CoA + Enzyme N6-(dihydrolipoyl)lysine <=> CoA + [Dihydrolipoyllysine-residue acetyltransferase] S-acetyldihydrolipoyllysine (R02569, EC 2.3.1.12). Catalysed by pyruvate dehydrogenase E2 component (dihydrolipoyllysine-residue acetyltransferase): PML78_00090.
  Alternative to steps 1-3: Pyruvate => Acetyl-CoA. Pyruvate + CoA + NAD+ <=> Acetyl-CoA + CO2 + NADH + H+ (R00209, EC 1.2.1.104). Catalysed by pyruvate dehydrogenase E1 component subunit alpha: pdhA; pyruvate dehydrogenase E1 component subunit beta: PML78_00085; dihydrolipoyl dehydrogenase: lpdA (PML78_00095); pyruvate dehydrogenase E2 component (dihydrolipoyllysine-residue acetyltransferase): PML78_00090. Alternatively: 2 Reduced ferredoxin + Acetyl-CoA + CO2 + 2 H+ <=> 2 Oxidized ferredoxin + Pyruvate + CoA (R01196, EC 1.2.7.1). Catalysed by pyruvate-ferredoxin/flavodoxin oxidoreductase: nifJ (PML78_01785). Alternatively: Pyruvate + CoA + Oxidized flavodoxin <=> Acetyl-CoA + CO2 + Reduced flavodoxin (R10866, EC 1.2.8.1). Catalysed by pyruvate-ferredoxin/flavodoxin oxidoreductase: nifJ.
4) Enzyme N6-(dihydrolipoyl)lysine <=> Enzyme N6-(lipoyl)lysine. Enzyme N6-(dihydrolipoyl)lysine + NAD+ <=> Enzyme N6-(lipoyl)lysine + NADH + H+ (R07618, EC 1.8.1.4). Catalysed by dihydrolipoyl dehydrogenase: lpdA.

[Further reactions]
  alpha-D-Glucose <=> beta-D-Glucose (R01602, EC 5.1.3.3). Catalysed by aldose 1-epimerase: PML78_11960.
  beta-D-Glucose => beta-D-Glucose 6-phosphate. ATP + beta-D-Glucose <=> ADP + beta-D-Glucose 6-phosphate (R01600, EC 2.7.1.2). Catalysed by glucokinase: PML78_02395, PML78_03540.
  alpha-D-Glucose 6-phosphate <=> beta-D-Glucose 6-phosphate (R02739, EC 5.3.1.9). Catalysed by glucose-6-phosphate isomerase: PML78_12640.
  alpha-D-Glucose 6-phosphate <=> beta-D-Fructose 6-phosphate (R02740, EC 5.3.1.9). Catalysed by glucose-6-phosphate isomerase: PML78_12640.
  Pyruvate <=> Phosphoenolpyruvate. ATP + Pyruvate + Orthophosphate <=> AMP + Phosphoenolpyruvate + Diphosphate (R00206, EC 2.7.9.1). Catalysed by pyruvate, orthophosphate dikinase: ppdK (PML78_12210).
  Acetaldehyde <=> Acetate. Acetaldehyde + NAD+ + H2O <=> Acetate + NADH + H+ (R00710, EC 1.2.1.3). Catalysed by aldehyde dehydrogenase (NAD+): PML78_08700.
  (S)-Lactate <=> Pyruvate. (S)-Lactate + NAD+ <=> Pyruvate + NADH + H+ (R00703, EC 1.1.1.27). Catalysed by L-lactate dehydrogenase: PML78_01770, PML78_06530.
  Ethanol <=> Acetaldehyde. Ethanol + NAD+ <=> Acetaldehyde + NADH + H+ (R00754, EC 1.1.1.1). Catalysed by acetaldehyde dehydrogenase / alcohol dehydrogenase: adhE (PML78_09975).
  D-Glucose 1-phosphate <=> alpha-D-Glucose 6-phosphate (R00959, EC 5.4.2.2). Catalysed by phosphoglucomutase: PML78_03095, PML78_07545.
  D-Glucose => alpha-D-Glucose 6-phosphate. Protein N(pi)-phospho-L-histidine + D-Glucose <=> Protein histidine + alpha-D-Glucose 6-phosphate (R02738, EC 2.7.1.199). Catalysed by sugar PTS system EIIA component: PML78_07160, PML78_07800; maltose/glucose PTS system EIICB component: PML78_03950, malX (PML78_07150), PML78_07780.
  Salicin => Salicin 6-phosphate. Protein N(pi)-phospho-L-histidine + Salicin <=> Protein histidine + Salicin 6-phosphate (R04394, EC 2.7.1.-). Catalysed by sugar PTS system EIIA component: PML78_07160, PML78_07800.
  Salicin 6-phosphate => beta-D-Glucose 6-phosphate. Salicin 6-phosphate + H2O <=> Salicyl alcohol + beta-D-Glucose 6-phosphate (R05134, EC 3.2.1.86). Catalysed by 6-phospho-beta-glucosidase: PML78_03115; 6-phospho-beta-glucosidase: PML78_00435, PML78_03105, PML78_03110, PML78_03925, PML78_06955, PML78_07645, PML78_12935.
  Arbutin => Arbutin 6-phosphate. Protein N(pi)-phospho-L-histidine + Arbutin <=> Protein histidine + Arbutin 6-phosphate (R05132, EC 2.7.1.-). Catalysed by sugar PTS system EIIA component: PML78_07160, PML78_07800.
  Arbutin 6-phosphate => beta-D-Glucose 6-phosphate. Arbutin 6-phosphate + H2O <=> Hydroquinone + beta-D-Glucose 6-phosphate (R05133, EC 3.2.1.86). Catalysed by 6-phospho-beta-glucosidase: PML78_03115; 6-phospho-beta-glucosidase: PML78_00435, PML78_03105, PML78_03110, PML78_03925, PML78_06955, PML78_07645, PML78_12935.

[Compounds on the reference map, across all species]
Pyruvate; Acetyl-CoA; D-Glucose; Acetate; Oxaloacetate; Thiamin diphosphate; Phosphoenolpyruvate; Acetaldehyde; D-Fructose 6-phosphate; D-Glucose 1-phosphate; Glycerone phosphate; D-Glyceraldehyde 3-phosphate; (S)-Lactate; 3-Phospho-D-glycerate; beta-D-Glucose; 3-Phospho-D-glyceroyl phosphate; alpha-D-Glucose; D-Fructose 1,6-bisphosphate; Ethanol; 2-Phospho-D-glycerate; alpha-D-Glucose 6-phosphate; 2,3-Bisphospho-D-glycerate; beta-D-Glucose 6-phosphate; Salicin; 2-(alpha-Hydroxyethyl)thiamine diphosphate; Arbutin; Arbutin 6-phosphate; Salicin 6-phosphate; Enzyme N6-(lipoyl)lysine; Enzyme N6-(dihydrolipoyl)lysine; [Dihydrolipoyllysine-residue acetyltransferase] S-acetyldihydrolipoyllysine

The pathway described above: Glycolysis / Gluconeogenesis - Enterococcus dispar
KEGG pathway eds00010
Class: Metabolism > Carbohydrate metabolism

Glycolysis is the process of converting glucose into pyruvate and generating small amounts of ATP (energy) and NADH (reducing power). It is a central pathway that produces important precursor metabolites: six-carbon compounds of glucose-6P and fructose-6P and three-carbon compounds of glycerone-P, glyceraldehyde-3P, glycerate-3P, phosphoenolpyruvate, and pyruvate. Acetyl-CoA, another important precursor metabolite, is produced by oxidative decarboxylation of pyruvate. When the enzyme genes of this pathway are examined in completely sequenced genomes, the reaction steps of three-carbon compounds from glycerone-P to pyruvate form a conserved core module, which is found in almost all organisms and which sometimes contains operon structures in bacterial genomes. Gluconeogenesis is a synthesis pathway of glucose from noncarbohydrate precursors. It is essentially a reversal of glycolysis with minor variations of alternative paths.

[Modules complete in this genome]
  Glycolysis, core module involving three-carbon compounds (M00002)
  Gluconeogenesis, oxaloacetate => fructose-6P (M00003)
  Glycolysis (Embden-Meyerhof pathway), glucose => pyruvate (M00001)
  Pyruvate oxidation, pyruvate => acetyl-CoA (M00307)

[Related pathways]
  Citrate cycle (TCA cycle); Pentose phosphate pathway; Starch and sucrose metabolism; Pyruvate metabolism; Propanoate metabolism
